L-tryptophan biosynthesis in Eikenella longinqua

Class: Amino-acid biosynthesis. Proteins placed by automatic annotation (unreviewed entries).

Sub-pathway: L-tryptophan from chorismate
Step 1 of 5: anthranilate synthase (EC 4.1.3.27). Genes: trpE (A7P95_10665, A0A1A9RV28)
  chorismate + L-glutamine = anthranilate + pyruvate + L-glutamate + H(+) [RHEA:21732]
Step 2 of 5: anthranilate phosphoribosyltransferase (EC 2.4.2.18). Genes: trpD (A7P95_03940, A0A1A9RYG9)
  N-(5-phospho-beta-D-ribosyl)anthranilate + diphosphate = 5-phospho-alpha-D-ribose 1-diphosphate + anthranilate [RHEA:11768]
Step 3 of 5: phosphoribosylanthranilate isomerase (EC 5.3.1.24). Genes: trpF (A7P95_06250, A0A1A9RXV8)
  N-(5-phospho-beta-D-ribosyl)anthranilate = 1-(2-carboxyphenylamino)-1-deoxy-D-ribulose 5-phosphate [RHEA:21540]
Step 4 of 5: indole-3-glycerol-phosphate synthase (EC 4.1.1.48). Genes: trpC (A7P95_05420, A0A1A9RYG4)
  1-(2-carboxyphenylamino)-1-deoxy-D-ribulose 5-phosphate + H(+) = (1S,2R)-1-C-(indol-3-yl)glycerol 3-phosphate + CO2 + H2O [RHEA:23476]
Step 5 of 5: tryptophan synthase (EC 4.2.1.20). Genes: trpB (A7P95_08150, A0A1A9RVG4), trpB (A7P95_07120, A0A1A9RX18), trpA (A7P95_04000, A0A1A9RXC5)
  (1S,2R)-1-C-(indol-3-yl)glycerol 3-phosphate + L-serine = D-glyceraldehyde 3-phosphate + L-tryptophan + H2O [RHEA:10532]
